One subsystem of EMBL GEMs Actinoalloteichus hoggarensis DSM 45943, a genome-scale metabolic model of Actinoalloteichus hoggarensis DSM 45943: 7 reactions and 9 genes.
The model file names no subsystems; reactions are grouped by the subsystem or pathway that their identifiers have in BiGG, VMH, KEGG or MetaCyc, so a group may be only a fragment of its pathway.

1. Isocitrate lyase, EC 4.1.3.1
   Isocitrate => Glyoxylate + Succinate  (cytosol)
   Genes: WP_093944135.1

2. Malate synthase, EC 2.3.3.9
   Acetyl-CoA + Glyoxylate + H2O => CoA + H+ + L-Malate  (cytosol)
   Genes: WP_093944822.1

3. Malic enzyme (NAD), EC 1.1.1.39
   L-Malate + NAD+ => CO2 + NADH + Pyruvate  (cytosol)
   Genes: WP_093943417.1

4. Malic enzyme (NADP), EC 1.1.1.40
   L-Malate + NADP+ => CO2 + NADPH + Pyruvate  (cytosol)
   Genes: WP_093943417.1 or WP_093943725.1

5. Inorganic diphosphatase, EC 3.6.1.1
   H2O + Diphosphate => H+ + 2 Phosphate  (cytosol)
   Genes: WP_093939761.1 or WP_093940080.1 or WP_093940088.1 or WP_093942959.1

6. Inorganic triphosphatase, EC 3.6.1.25
   H2O + Inorganic triphosphate => H+ + Phosphate + Diphosphate  (cytosol)
   Genes: WP_093940088.1 or WP_093942959.1

7. Phosphoenolpyruvate carboxykinase, EC 4.1.1.49
   ATP + Oxaloacetate => ADP + CO2 + Phosphoenolpyruvate  (cytosol)
   Genes: WP_093943931.1

Genes: WP_093944135.1, WP_093944822.1, WP_093943417.1, WP_093943725.1, WP_093939761.1, WP_093940080.1, WP_093940088.1, WP_093942959.1, WP_093943931.1

Subsystem: Anaplerotic Reactions